Ribosome 50S subunit in Salmonella enterica sub enterica serovar Typhimurium LT2

Genome GCF_000006945.2 (Gammaproteobacteria); 33 of 33 orthologous groups present.

- RplA, Ribosomal protein L1 (COG0081): STM4150 (NP_463019.1, 234 aa)
- RplB, Ribosomal protein L2 (COG0090): STM3437 (NP_462341.1, 273 aa)
- RplC, Ribosomal protein L3 (COG0087): STM3440 (NP_462344.1, 209 aa)
- RplD, Ribosomal protein L4 (COG0088): STM3439 (NP_462343.1, 201 aa)
- RplE, Ribosomal protein L5 (COG0094): STM3428 (NP_462332.1, 179 aa)
- RplF, Ribosomal protein L6P/L9E (COG0097): STM3425 (NP_462329.1, 177 aa)
- RplI, Ribosomal protein L9 (COG0359): STM4394 (NP_463255.1, 149 aa)
- RplJ, Ribosomal protein L10 (COG0244): STM4151 (NP_463020.1, 165 aa)
- RplK, Ribosomal protein L11 (COG0080): STM4149 (NP_463018.1, 142 aa)
- RplL, Ribosomal protein L7/L12 (COG0222): STM4152 (NP_463021.1, 121 aa)
- RplM, Ribosomal protein L13 (COG0102): STM3345 (NP_462255.1, 142 aa)
- RplN, Ribosomal protein L14 (COG0093): STM3430 (NP_462334.1, 123 aa)
- RplO, Ribosomal protein L15 (COG0200): STM3421 (NP_462325.1, 144 aa)
- RplP, Ribosomal protein L16/L10AE (COG0197): STM3433 (NP_462337.1, 136 aa)
- RplQ, Ribosomal protein L17 (COG0203): STM3414 (NP_462318.1, 127 aa)
- RplR, Ribosomal protein L18 (COG0256): STM3424 (NP_462328.1, 117 aa)
- RplS, Ribosomal protein L19 (COG0335): STM2673 (NP_461603.1, 115 aa)
- RplT, Ribosomal protein L20 (COG0292): STM1336 (NP_460302.1, 118 aa)
- RplU, Ribosomal protein L21 (COG0261): STM3304 (NP_462214.1, 103 aa)
- RplV, Ribosomal protein L22 (COG0091): STM3435 (NP_462339.1, 110 aa)
- RplW, Ribosomal protein L23 (COG0089): STM3438 (NP_462342.1, 100 aa)
- RplX, Ribosomal protein L24 (COG0198): STM3429 (NP_462333.1, 104 aa)
- RplY, Ribosomal protein L25 (general stress protein Ctc) (COG1825): STM2224 (NP_461168.1, 94 aa)
- RpmA, Ribosomal protein L27 (COG0211): STM3303 (NP_462213.1, 85 aa)
- RpmB, Ribosomal protein L28 (COG0227): STM3728 (NP_462628.1, 78 aa)
- RpmC, Ribosomal protein L29 (COG0255): STM3432 (NP_462336.1, 63 aa)
- RpmD, Ribosomal protein L30/L7E (COG1841): STM3422 (NP_462326.1, 59 aa)
- RpmE, Ribosomal protein L31 (COG0254): STM0469 (NP_459464.1, 86 aa), STM4096 (NP_462977.1, 70 aa)
- RpmF, Ribosomal protein L32 (COG0333): STM1191 (NP_460161.1, 57 aa)
- RpmG, Ribosomal protein L33 (COG0267): STM3727 (NP_462627.1, 55 aa)
- RpmH, Ribosomal protein L34 (COG0230): STM3839 (NP_462739.1, 46 aa)
- RpmI, Ribosomal protein L35 (COG0291): STM1335 (NP_460301.1, 65 aa)
- RpmJ, Ribosomal protein L36 (COG0257): STM0470 (NP_459465.1, 46 aa), STM3419 (NP_462323.1, 38 aa)
